Teichoic acid biosynthesis - Janthinobacterium svalbardensis
KEGG pathway jsv00552
Organism: Janthinobacterium svalbardensis (Prokaryotes > Bacteria > Betaproteobacteria > Janthinobacterium)
Genes are placed on KEGG's reference pathway by orthology. The organism may not use every step.
Class: Metabolism > Glycan biosynthesis and metabolism

Reactions:
- di-trans,poly-cis-Undecaprenyl diphosphate => di-trans,poly-cis-Undecaprenyl phosphate. di-trans,poly-cis-Undecaprenyl diphosphate + H2O <=> di-trans,poly-cis-Undecaprenyl phosphate + Orthophosphate (R05627, EC 3.6.1.27). Catalysed by undecaprenyl-diphosphatase: CNX70_16445, CNX70_26840.
- UDP-D-glucose + 1,2-Diacyl-sn-glycerol => beta-Glc-DAG. UDP-D-glucose + 1,2-Diacyl-sn-glycerol <=> UDP + beta-Glc-DAG (R12898, EC 2.4.1.315). Catalysed by processive 1,2-diacylglycerol beta-glucosyltransferase: CNX70_02915.
- UDP-D-glucose + beta-Glc-DAG => Glc2-DAG. UDP-D-glucose + beta-Glc-DAG <=> UDP + Glc2-DAG (R12899, EC 2.4.1.315). Catalysed by processive 1,2-diacylglycerol beta-glucosyltransferase: CNX70_02915.
